Organism: Vibrio qinghaiensis. Proteins placed by automatic annotation (unreviewed entries).

Sub-pathway: L-ornithine from N(2)-acetyl-L-ornithine (linear)
Step 1 of 1: acetylornithine deacetylase (EC 3.5.1.16). Genes: argE (CCZ37_11765, A0A223N064)
  N(2)-acetyl-L-ornithine + H2O = L-ornithine + acetate [RHEA:15941]

Sub-pathway: N(2)-acetyl-L-ornithine from L-glutamate
Step 1 of 4: amino-acid N-acetyltransferase (EC 2.3.1.1). Genes: argA (CCZ37_10155, A0A223MZF3)
  L-glutamate + acetyl-CoA = N-acetyl-L-glutamate + CoA + H(+) [RHEA:24292]
Step 2 of 4: acetylglutamate kinase (EC 2.7.2.8). Genes: argB (CCZ37_11755, A0A223N0K2)
  N-acetyl-L-glutamate + ATP = N-acetyl-L-glutamyl 5-phosphate + ADP [RHEA:14629]
Step 3 of 4: N-acetyl-gamma-glutamyl-phosphate reductase (EC 1.2.1.38). Genes: argC (CCZ37_11760, A0A223N0J4)
  N-acetyl-L-glutamate 5-semialdehyde + phosphate + NADP(+) = N-acetyl-L-glutamyl 5-phosphate + NADPH + H(+) [RHEA:21588]
Step 4 of 4: acetylornithine transaminase (EC 2.6.1.11). Genes: argD (CCZ37_11580, A0A223N0B1)
  N(2)-acetyl-L-ornithine + 2-oxoglutarate = N-acetyl-L-glutamate 5-semialdehyde + L-glutamate [RHEA:18049]

Sub-pathway: carbamoyl phosphate from bicarbonate
Step 1 of 1: carbamoyl-phosphate synthase (glutamine-hydrolyzing) (EC 6.3.5.5). Genes: carA (CCZ37_10455, A0A223MZK4)
  hydrogencarbonate + L-glutamine + 2 ATP + H2O = carbamoyl phosphate + L-glutamate + 2 ADP + phosphate + 2 H(+) [RHEA:18633]
  L-glutamine + H2O = L-glutamate + NH4(+) [RHEA:15889]
Step 1 of 1: carbamoyl-phosphate synthase (glutamine-hydrolyzing) (EC 6.3.5.5); carbamoyl-phosphate synthase (ammonia) (EC 6.3.4.16). Genes: carB (CCZ37_10450, A0A223MZK8)
  hydrogencarbonate + L-glutamine + 2 ATP + H2O = carbamoyl phosphate + L-glutamate + 2 ADP + phosphate + 2 H(+) [RHEA:18633]
  hydrogencarbonate + NH4(+) + 2 ATP = carbamoyl phosphate + 2 ADP + phosphate + 2 H(+) [RHEA:18029]

Sub-pathway: L-arginine from L-ornithine and carbamoyl phosphate
Step 2 of 3: argininosuccinate synthase (EC 6.3.4.5). Genes: argG (CCZ37_11750, A0A223N0I7)
  L-citrulline + L-aspartate + ATP = 2-(N(omega)-L-arginino)succinate + AMP + diphosphate + H(+) [RHEA:10932]
Step 3 of 3: argininosuccinate lyase (EC 4.3.2.1). Genes: argH (CCZ37_11745, A0A223N061)
  2-(N(omega)-L-arginino)succinate = fumarate + L-arginine [RHEA:24020]

Not placed at a step:
Other members. Genes: argR (CCZ37_01645, A0A223MUW9), argR (CCZ37_12055, A0A223N0B7)

Pathway: L-arginine biosynthesis (amino-acid biosynthesis) in Vibrio qinghaiensis.
